# Degradation of flavonoids - Bifidobacterium longum subsp. longum KACC 91563
KEGG pathway blk00946
Organism: Bifidobacterium longum subsp. longum KACC 91563 (Prokaryotes > Bacteria > Actinomycetota > Bifidobacterium)
Derived from the reference map by orthology, which does not show that the pathway is active here.
Class: Metabolism > Biosynthesis of other secondary metabolites

Reactions
  Daidzin => Daidzein. Daidzin + H2O <=> Daidzein + beta-D-Glucose (R13051, EC 3.2.1.21). Catalysed by beta-glucosidase: bglX2 (BLNIAS_00597), BLNIAS_00627, BLNIAS_02886.
  Genistin => Genistein. Genistin + H2O <=> Genistein + beta-D-Glucose (R13052, EC 3.2.1.21). Catalysed by beta-glucosidase: bglX2, BLNIAS_00627, BLNIAS_02886.
  Isoquercitrin => Quercetin. Isoquercitrin + H2O <=> Quercetin + beta-D-Glucose (R13065, EC 3.2.1.21). Catalysed by beta-glucosidase: bglX2, BLNIAS_00627, BLNIAS_02886.
  Naringenin 7-O-beta-D-glucoside => Naringenin. Naringenin 7-O-beta-D-glucoside + H2O <=> Naringenin + beta-D-Glucose (R13081, EC 3.2.1.21). Catalysed by beta-glucosidase: bglX2, BLNIAS_00627, BLNIAS_02886.
